Pathway: Lipopolysaccharide biosynthesis - Flagellimonas cixiensis
KEGG pathway fcx00540
Organism: Flagellimonas cixiensis (Prokaryotes > Bacteria > Bacteroidota > Flagellimonas)
Genes are placed on KEGG's reference pathway by orthology. The organism may not use every step.
Only part of this genome's gene assignments is listed here.
Class: Metabolism > Glycan biosynthesis and metabolism

Lipopolysaccharide (LPS) is the major component of the outer membrane of Gram-negative bacteria consisting of three domains: a hydrophobic anchor called lipid A, a non-repeating core oligosaccharide (OS) and a repetitive glycan polymer called O-antigen or O-polysaccharide (O-PS). The enzymes for the biosynthesis of lipid A are well conserved among Gram-negative bacterial species. The core OS connecting lipid A with O-antigen is divided into inner and outer parts. Five core types, K-12 and R1-R4, are identified in Escherichia coli, with the common inner part composed of Kdo (ketodeoxyoctulosonic acid) and Hep (heptose) residues and the outer part made of various sugar residues. O-antigen is the most variable part used for serotyping of pathogenic Escherichia coli, where about 170 types are known. All three domains are involved in toxicity, pathogenicity, antimicrobial resistance and other activities.

## Reactions
* UDP-N-acetyl-alpha-D-glucosamine => UDP-3-O-(3-hydroxytetradecanoyl)-N-acetylglucosamine. (3R)-3-Hydroxytetradecanoyl-[acyl-carrier protein] + UDP-N-acetyl-alpha-D-glucosamine <=> Acyl-carrier protein + UDP-3-O-(3-hydroxytetradecanoyl)-N-acetylglucosamine (R04567, EC 2.3.1.129). Catalysed by UDP-N-acetylglucosamine acyltransferase: lpxA (ABT310_13515).
* UDP-3-O-(3-hydroxytetradecanoyl)-N-acetylglucosamine => UDP-3-O-(3-hydroxytetradecanoyl)-D-glucosamine. UDP-3-O-(3-hydroxytetradecanoyl)-N-acetylglucosamine + H2O <=> UDP-3-O-(3-hydroxytetradecanoyl)-D-glucosamine + Acetate (R04587, EC 3.5.1.108). Catalysed by UDP-3-O-[3-hydroxymyristoyl] N-acetylglucosamine deacetylase / 3-hydroxyacyl-[acyl-carrier-protein] dehydratase: ABT310_13510.
* UDP-2,3-bis(3-hydroxytetradecanoyl)glucosamine + Lipid X => Lipid A disaccharide. UDP-2,3-bis(3-hydroxytetradecanoyl)glucosamine + Lipid X <=> UDP + Lipid A disaccharide (R04606, EC 2.4.1.182). Catalysed by lipid-A-disaccharide synthase: lpxB (ABT310_04250).
* Lipid A disaccharide => 2,3,2'3'-Tetrakis(3-hydroxytetradecanoyl)-D-glucosaminyl-1,6-beta-D-glucosamine 1,4'-bisphosphate. ATP + Lipid A disaccharide <=> ADP + 2,3,2'3'-Tetrakis(3-hydroxytetradecanoyl)-D-glucosaminyl-1,6-beta-D-glucosamine 1,4'-bisphosphate (R04657, EC 2.7.1.130). Catalysed by tetraacyldisaccharide 4'-kinase: lpxK (ABT310_10075).
* KDO2-lipid IVA => Lauroyl-KDO2-lipid IV(A). Dodecanoyl-[acyl-carrier protein] + KDO2-lipid IVA <=> Lauroyl-KDO2-lipid IV(A) + Acyl-carrier protein (R05146, EC 2.3.1.241). Catalysed by Kdo2-lipid IVA lauroyltransferase/acyltransferase: ABT310_14180.
* Octadecanoyl-[acyl-carrier protein] + H. pylori KDO2-lipid IVA <=> Stearoyl-KDO2-lipid IVA + Acyl-carrier protein (R12193, EC 2.3.1.-). Catalysed by Kdo2-lipid IVA lauroyltransferase/acyltransferase: ABT310_14180.
